One subsystem of EMBL GEMs Sinomicrobium oceani CGMCC 1 12145, a genome-scale metabolic model of Sinomicrobium oceani CGMCC 1 12145: 42 reactions and 22 genes.
The model file names no subsystems; reactions are grouped by the subsystem or pathway that their identifiers have in BiGG, VMH, KEGG or MetaCyc, so a group may be only a fragment of its pathway.

reaction | equation | compartment | EC | gene rule | PMID
Acetyl-CoA C-acyltransferase (decanoyl-CoA) (r) | 3-Oxododecanoyl-CoA + CoA -> Acetyl-CoA + Decanoyl-CoA (n-C10:0CoA) | cytosol | 2.3.1.9 | WP_072316989.1 | -
Acetyl-CoA C-acetyltransferase | 2 Acetyl-CoA <-> Acetoacetyl-CoA + CoA | cytosol | 2.3.1.9 | WP_072316989.1 or WP_072318550.1 | -
3-hydroxyacyl-CoA dehydrogenase (acetoacetyl-CoA) | Acetoacetyl-CoA + H+ + NADH <-> (S)-3-Hydroxybutanoyl-CoA + NAD+ | cytosol | 1.1.1.35 | WP_072316940.1 | -
3-hydroxyacyl-CoA dehydratase (3-hydroxybutanoyl-CoA) | (S)-3-Hydroxybutanoyl-CoA <-> Crotonoyl-CoA + H2O | cytosol | 4.2.1.55 | WP_072316223.1 or WP_072316250.1 | -
Acyl-CoA dehydrogenase (butanoyl-CoA) | Butanoyl-CoA + FAD <-> Crotonoyl-CoA + FADH2 | cytosol | 1.3.99.3 | WP_072316480.1 | -
Acetyl-CoA C-acyltransferase (butanoyl-CoA) (r) | Acetyl-CoA + Butanoyl-CoA <-> 3-Oxohexanoyl-CoA + CoA | cytosol | 2.3.1.9 | WP_072316989.1 | -
3-hydroxyacyl-CoA dehydrogenase (3-oxohexanoyl-CoA) | 3-Oxohexanoyl-CoA + H+ + NADH <-> (S)-3-Hydroxyhexanoyl-CoA + NAD+ | cytosol | 1.1.1.35 | WP_072316940.1 or WP_072316990.1 | -
3-hydroxyacyl-CoA dehydratase (3-hydroxyhexanoyl-CoA) | (S)-3-Hydroxyhexanoyl-CoA <-> H2O + Trans-Hex-2-enoyl-CoA | cytosol | 4.2.1.74 | WP_072316223.1 or WP_072316250.1 | -
Acyl-CoA dehydrogenase (hexanoyl-CoA) | FAD + Hexanoyl-CoA (n-C6:0CoA) <-> FADH2 + Trans-Hex-2-enoyl-CoA | cytosol | 1.3.99.3 | WP_072316480.1 | -
Acetyl-CoA C-acyltransferase (hexanoyl-CoA) (r) | Acetyl-CoA + Hexanoyl-CoA (n-C6:0CoA) <-> 3-Oxooctanoyl-CoA + CoA | cytosol | 2.3.1.9 | WP_072316989.1 | -
3-hydroxyacyl-CoA dehydrogenase (3-oxooctanoyl-CoA) | 3-Oxooctanoyl-CoA + H+ + NADH <-> (S)-3-Hydroxyoctanoyl-CoA + NAD+ | cytosol | 1.1.1.35 | WP_072316940.1 or WP_072316990.1 | -
3-hydroxyacyl-CoA dehydratase (3-hydroxyoctanoyl-CoA) | (S)-3-Hydroxyoctanoyl-CoA <-> H2O + Trans-Oct-2-enoyl-CoA | cytosol | 4.2.1.74 | WP_072316223.1 or WP_072316250.1 | -
Acyl-CoA dehydrogenase (octanoyl-CoA) | FAD + Octanoyl-CoA (n-C8:0CoA) <-> FADH2 + Trans-Oct-2-enoyl-CoA | cytosol | 1.3.99.3 | WP_072316480.1 | -
Acetyl-CoA C-acyltransferase (octanoyl-CoA) (r) | Acetyl-CoA + Octanoyl-CoA (n-C8:0CoA) <-> 3-Oxodecanoyl-CoA + CoA | cytosol | 2.3.1.9 | WP_072316989.1 | -
3-hydroxyacyl-CoA dehydrogenase (3-oxodecanoyl-CoA) | 3-Oxodecanoyl-CoA + H+ + NADH <-> (S)-3-Hydroxydecanoyl-CoA + NAD+ | cytosol | 1.1.1.35 | WP_072316940.1 or WP_072316990.1 | -
3-hydroxyacyl-CoA dehydratase (3-hydroxydecanoyl-CoA) | (S)-3-Hydroxydecanoyl-CoA <-> Trans-Dec-2-enoyl-CoA + H2O | cytosol | 4.2.1.74 | WP_072316223.1 or WP_072316250.1 | -
Acyl-CoA dehydrogenase (decanoyl-CoA) | Decanoyl-CoA (n-C10:0CoA) + FAD <-> Trans-Dec-2-enoyl-CoA + FADH2 | cytosol | 1.3.99.3 | WP_072316480.1 | -
Acetyl-CoA C-acyltransferase (dodecanoyl-CoA) (r) | Acetyl-CoA + Dodecanoyl-CoA (n-C12:0CoA) <-> 3-Oxotetradecanoyl-CoA + CoA | cytosol | 2.3.1.9 | WP_072316989.1 | -
3-hydroxyacyl-CoA dehydrogenase (3-oxotetradecanoyl-CoA) | 3-Oxotetradecanoyl-CoA + H+ + NADH <-> (S)-3-Hydroxytetradecanoyl-CoA + NAD+ | cytosol | 1.1.1.35 | WP_072316940.1 or WP_072316990.1 | -
3-hydroxyacyl-CoA dehydratase (3-hydroxytetradecanoyl-CoA) | (S)-3-Hydroxytetradecanoyl-CoA <-> H2O + Trans-Tetradec-2-enoyl-CoA | cytosol | 4.2.1.74 | WP_072316223.1 or WP_072316250.1 | -
Acyl-CoA dehydrogenase (tetradecanoyl-CoA) | FAD + Tetradecanoyl-CoA (n-C14:0CoA) <-> FADH2 + Trans-Tetradec-2-enoyl-CoA | cytosol | 1.3.99.3 | WP_072316480.1 | -
3-cis-2-trans-enoyl-CoA isomerase | Tetradecenoyl-CoA (n-C14:1CoA) <-> Trans-Tetradec-2-enoyl-CoA | cytosol | 5.3.3.8 | WP_072316223.1 or WP_072316250.1 | -
Acetyl-CoA C-acyltransferase (tetradecanoyl-CoA) (r) | Acetyl-CoA + Tetradecanoyl-CoA (n-C14:0CoA) <-> 3-Oxohexadecanoyl-CoA + CoA | cytosol | 2.3.1.9 | WP_072316989.1 | -
3-hydroxyacyl-CoA dehydrogenase (3-oxohexadecanoyl-CoA) | 3-Oxohexadecanoyl-CoA + H+ + NADH <-> (S)-3-Hydroxyhexadecanoyl-CoA + NAD+ | cytosol | 1.1.1.35 | WP_072316940.1 or WP_072316990.1 | -
3-hydroxyacyl-CoA dehydratase (3-hydroxyhexadecanoyl-CoA) | (S)-3-Hydroxyhexadecanoyl-CoA <-> H2O + Trans-Hexadec-2-enoyl-CoA | cytosol | 4.2.1.74 | WP_072316223.1 or WP_072316250.1 | -
Acyl-CoA dehydrogenase (hexadecanoyl-CoA) | FAD + Palmitoyl-CoA (n-C16:0CoA) <-> FADH2 + Trans-Hexadec-2-enoyl-CoA | cytosol | 1.3.99.3 | WP_072316480.1 | -
3-cis-2-trans-enoyl-CoA isomerase | Hexadecenoyl-CoA (n-C16:1CoA) <-> Trans-Hexadec-2-enoyl-CoA | cytosol | 5.3.3.8 | WP_072316223.1 or WP_072316250.1 | -
Acetyl-CoA carboxylase | Acetyl-CoA + ATP + Bicarbonate -> ADP + H+ + Malonyl-CoA + Phosphate | cytosol | 6.4.1.2 | WP_072315465.1 and WP_072316233.1 and WP_072316234.1 and WP_072317205.1 | -
Malonyl-CoA-ACP transacylase | Acyl carrier protein + Malonyl-CoA <-> CoA + Malonyl-[acyl-carrier protein] | cytosol | 2.3.1.86 | WP_072318619.1 or (WP_072316774.1 and WP_072318619.1) | -
Beta-ketoacyl-ACP synthase | Acetyl-ACP + H+ + Malonyl-[acyl-carrier protein] -> Acyl carrier protein + Acetoacetyl-ACP + CO2 | cytosol | 2.3.1.86 | WP_072316232.1 or WP_072316773.1 or WP_072316796.1 or (WP_072316773.1 and WP_072318881.1) | -
Acetyl-CoA ACP transacylase | Acyl carrier protein + Acetyl-CoA <-> Acetyl-ACP + CoA | cytosol | 2.3.1.86 | WP_072315491.1 or WP_072316232.1 or WP_072316773.1 or WP_072316796.1 or WP_072318881.1 or (WP_072315491.1 and WP_072316774.1) | -
Beta-ketoacyl-ACP synthase (2) | Acetyl-CoA + H+ + Malonyl-[acyl-carrier protein] -> Acetoacetyl-ACP + CO2 + CoA | cytosol | 2.3.1.180 | WP_072315491.1 or WP_072316232.1 or WP_072316773.1 or (WP_072316773.1 and WP_072318881.1) | -
3-hydroxy-myristoyl-ACP synthesis | Dodecanoyl-ACP (n-C12:0ACP) + 2 H+ + Malonyl-[acyl-carrier protein] + NADPH -> (R)-3-Hydroxytetradecanoyl-[acyl-carrier protein] + Acyl carrier protein + CO2 + NADP+ | cytosol | - | (WP_072316773.1 and WP_072317457.1) or (WP_072316679.1 and WP_072316773.1 and WP_072318881.1) or (WP_072316773.1 and WP_072317938.1 and WP_072318881.1) or (WP_072316773.1 and WP_072318881.1 and WP_083564961.1) | -
Malonyl-ACP decarboxylase | H+ + Malonyl-[acyl-carrier protein] -> Acetyl-ACP + CO2 | cytosol | 4.1.1.87 | WP_072316232.1 or WP_072316773.1 | -
Acyl-CoA dehydrogenase (dodecanoyl-CoA) | Dodecanoyl-CoA (n-C12:0CoA) + FAD -> Trans-Dodec-2-enoyl-CoA + FADH2 | cytosol | 1.3.99.3 | WP_072316480.1 | -
3-hydroxyacyl-CoA dehydratase (3-hydroxydodecanoyl-CoA) | (S)-3-Hydroxydodecanoyl-CoA <-> Trans-Dodec-2-enoyl-CoA + H2O | cytosol | 4.2.1.74 | WP_072316223.1 or WP_072316250.1 | -
Acyl-CoA dehydrogenase (octadecanoyl-CoA) | FAD + Stearoyl-CoA (n-C18:0CoA) <-> FADH2 + Trans-Octadec-2-enoyl-CoA | cytosol | - | WP_072316480.1 | -
3-cis-2-trans-enoyl-CoA isomerase | Octadecenoyl-CoA (n-C18:1CoA) <-> Trans-Octadec-2-enoyl-CoA | cytosol | 5.3.3.8 | WP_072316223.1 or WP_072316250.1 | -
3-hydroxyacyl-CoA dehydratase (3-hydroxyoctadecanoyl-CoA) | (S)-3-Hydroxyoctadecanoyl-CoA <-> H2O + Trans-Octadec-2-enoyl-CoA | cytosol | 4.2.1.134 | WP_072316223.1 or WP_072316250.1 | -
3-hydroxyacyl-CoA dehydrogenase (3-oxododecanoyl-CoA) | 3-Oxododecanoyl-CoA + H+ + NADH <-> (S)-3-Hydroxydodecanoyl-CoA + NAD+ | cytosol | 1.1.1.35 | WP_072316940.1 or WP_072316990.1 | -
3-hydroxyacyl-CoA dehydrogenase (3-oxooctadecanoyl-CoA), peroxisomal | 3-Oxooctadecanoyl-CoA + H+ + NADH <-> (S)-3-Hydroxyoctadecanoyl-CoA + NAD+ | cytosol | 1.1.1.35 | WP_072316940.1 | -
3-hydroxyacyl-CoA dehydrogenase (3-oxooctadecanoyl-CoA) | (S)-3-Hydroxyoctadecanoyl-CoA + NAD+ -> 3-Oxooctadecanoyl-CoA + H+ + NADH | cytosol | 1.1.1.35 | - | -

Genes: WP_072316989.1, WP_072318550.1, WP_072315465.1, WP_072316233.1, WP_072316234.1, WP_072317205.1, WP_072316480.1, WP_072315491.1, WP_072316232.1, WP_072316773.1, WP_072316796.1, WP_072318881.1, WP_072316774.1, WP_072316223.1, WP_072316250.1, WP_072316940.1, WP_072316990.1, WP_072317457.1, WP_072316679.1, WP_072317938.1, WP_083564961.1, WP_072318619.1

Subsystem: Membrane Lipid Metabolism